One subsystem of Gut microbiome atlas model msp_0680c, a genome-scale metabolic model of Muribaculaceae bacterium sp8 (metagenomic species pangenome msp_0680c): 6 reactions.
The model file names no subsystems; reactions are grouped by the subsystem or pathway that their identifiers have in BiGG, VMH, KEGG or MetaCyc, so a group may be only a fragment of its pathway.

- NAD + CoA + Butanal → NADH + H+ + Butyryl-CoA in the cytosol. butyraldehyde:NAD+ oxidoreductase (CoA-acetylating) (EC 1.2.1.10, 1.2.1.57), no gene assigned.
- NADH + H+ + 4-Oxobutanoate → NAD + 4-Hydroxybutanoate in the cytosol. 4-Hydroxybutanoate:NAD+ oxidoreductase (EC 1.1.1.61), no gene assigned.
- Acetyl-CoA + 4-Hydroxybutanoate ⇌ Acetate + 4-Hydroxybutyryl-CoA in the cytosol. acetyl-CoA: 4-hydroxybutanoate CoA transferase (EC 2.8.3.-), no gene assigned.
- 4-Hydroxybutyryl-CoA ⇌ H2O + 3-Butenoyl-CoA in the cytosol. 4-hydroxybutyryl-CoA dehydratase (EC 4.2.1.120), no gene assigned.
- 3-Butenoyl-CoA ⇌ Crotonyl-CoA in the cytosol. Vinylacetyl-CoA delta3-delta2-isomerase (EC 5.3.3.3), no gene assigned.
- NADH + H+ + ACTN → NAD + (S,S)-2,3-Butanediol in the cytosol. (S,S)-Butane-2,3-diol:NAD+ oxidoreductase (EC 1.1.1.76), no gene assigned.

Subsystem: Butanoate metabolism